# Nicotinate and nicotinamide metabolism - Leptothermofonsia sichuanensis
KEGG pathway lsk00760
Organism: Leptothermofonsia sichuanensis (Prokaryotes > Bacteria > Cyanobacteriota > Leptothermofonsia)
Derived from the reference map by orthology, which does not show that the pathway is active here.
Class: Metabolism > Metabolism of cofactors and vitamins

## NAD biosynthesis, aspartate => quinolinate => NAD (module M00115, complete in this genome)
1. L-Aspartate => Iminoaspartate. L-Aspartate + Oxygen <=> Iminoaspartate + Hydrogen peroxide (R00481, EC 1.4.3.16). Catalysed by L-aspartate oxidase: nadB (J5X98_06055).
2. Iminoaspartate => Quinolinate. Quinolinate + 2 H2O + Orthophosphate <=> Iminoaspartate + Glycerone phosphate (R04292, EC 2.5.1.72). Catalysed by quinolinate synthase: nadA (J5X98_03290).
3. Quinolinate => Nicotinate D-ribonucleotide. Nicotinate D-ribonucleotide + Diphosphate + CO2 <=> Quinolinate + 5-Phospho-alpha-D-ribose 1-diphosphate (R03348, EC 2.4.2.19). Catalysed by nicotinate-nucleotide pyrophosphorylase (carboxylating): J5X98_17350.
4. Nicotinate D-ribonucleotide <=> Deamino-NAD+. ATP + Nicotinate D-ribonucleotide <=> Diphosphate + Deamino-NAD+ (R03005, EC 2.7.7.1, 2.7.7.18). Catalysed by nicotinate-nucleotide adenylyltransferase: nadD (J5X98_19785), J5X98_26875; HTH-type transcriptional regulator, transcriptional repressor of NAD biosynthesis genes: J5X98_01690.
5. Deamino-NAD+ => NAD+. ATP + Deamino-NAD+ + L-Glutamine + H2O <=> AMP + Diphosphate + NAD+ + L-Glutamate (R00257, EC 6.3.5.1). Catalysed by NAD+ synthase (glutamine-hydrolysing): J5X98_26865.

## Further reactions
  Succinate semialdehyde => Succinate. Succinate semialdehyde + NAD+ + H2O <=> Succinate + NADH + H+ (R00713, EC 1.2.1.16). Catalysed by succinate-semialdehyde dehydrogenase / glutarate-semialdehyde dehydrogenase: J5X98_03280.
  Succinate semialdehyde => Succinate. Succinate semialdehyde + NADP+ + H2O <=> Succinate + NADPH + H+ (R00714, EC 1.2.1.16, 1.2.1.79). Catalysed by succinate-semialdehyde dehydrogenase / glutarate-semialdehyde dehydrogenase: J5X98_03280.
  Nicotinate D-ribonucleotide <=> Nicotinate. Nicotinate D-ribonucleotide + Diphosphate + ADP + Orthophosphate <=> Nicotinate + 5-Phospho-alpha-D-ribose 1-diphosphate + ATP + H2O + H+ (R01724, EC 6.3.4.21). Catalysed by nicotinate phosphoribosyltransferase: J5X98_26880.
  Nicotinate D-ribonucleotide => Nicotinate D-ribonucleoside. Nicotinate D-ribonucleotide + H2O <=> Nicotinate D-ribonucleoside + Orthophosphate (R03346, EC 3.1.3.5). Catalysed by 5'/3'-nucleotidase: surE (J5X98_02345); 5'-nucleotidase / UDP-sugar diphosphatase: J5X98_11635.
  Nicotinamide D-ribonucleotide <=> NAD+. ATP + Nicotinamide D-ribonucleotide <=> Diphosphate + NAD+ (R00137, EC 2.7.7.1, 2.7.7.18). Catalysed by nicotinate-nucleotide adenylyltransferase: nadD, J5X98_26875; HTH-type transcriptional regulator, transcriptional repressor of NAD biosynthesis genes: J5X98_01690.
  NAD+ => NADP+. ATP + NAD+ <=> ADP + NADP+ (R00104, EC 2.7.1.23). Catalysed by NAD+ kinase: J5X98_01240, J5X98_13440.
  NAD+ <=> NADP+. NADPH + NAD+ + H+ <=> NADP+ + NADH + H+ (R13176, EC 7.1.1.1). Catalysed by proton-translocating NAD(P)+ transhydrogenase subunit alpha: pntA (J5X98_23860); proton-translocating NAD(P)+ transhydrogenase subunit beta: pntB (J5X98_23865).
  Nicotinamide D-ribonucleotide => Nicotinamide-beta-riboside. Nicotinamide D-ribonucleotide + H2O <=> Nicotinamide-beta-riboside + Orthophosphate (R02323, EC 3.1.3.5). Catalysed by 5'/3'-nucleotidase: surE; 5'-nucleotidase / UDP-sugar diphosphatase: J5X98_11635.
  Nicotinamide-beta-riboside => Nicotinamide D-ribonucleotide. ATP + Nicotinamide-beta-riboside <=> ADP + Nicotinamide D-ribonucleotide (R02324, EC 2.7.1.22). Catalysed by HTH-type transcriptional regulator, transcriptional repressor of NAD biosynthesis genes: J5X98_01690.

## Modules complete in this genome
  NAD biosynthesis, aspartate => quinolinate => NAD (M00115)
